SFRP2: predicted functional interactions
Reactome functional interaction network. Organism: Homo sapiens.

- SFRP2 has a predicted functional interaction (classifier score) with SFRP1 (0.91), SFRP5 (0.95).